Organism: Streptococcus milleri. Proteins placed by automatic annotation (unreviewed entries).

Sub-pathway: NH(3) and pyruvate from L-alanine
Step 1 of 1: alanine dehydrogenase (EC 1.4.1.1). Genes: ald (NCTC11063_00837, A0A380L3E2)
  L-alanine + NAD(+) + H2O = pyruvate + NH4(+) + NADH + H(+) [RHEA:18405]

Pathway: L-alanine degradation via dehydrogenase pathway (amino-acid degradation) in Streptococcus milleri.
